1,6-anhydro-N-acetylmuramate degradation in Legionella waltersii

Class: Amino-sugar metabolism. Proteins placed by automatic annotation (unreviewed entries).

Member: anhydro-N-acetylmuramic acid kinase (EC 2.7.1.170). Genes: anmK (Lwal_0773, A0A0W1AM66)
  1,6-anhydro-N-acetyl-beta-muramate + ATP + H2O = N-acetyl-D-muramate 6-phosphate + ADP + H(+) [RHEA:24952]
